D-glycero-D-manno-heptose 7-phosphate biosynthesis in Vibrio ruber DSM 16370

Class: Carbohydrate biosynthesis. Proteins placed by automatic annotation (unreviewed entries).

Sub-pathway: D-glycero-alpha-D-manno-heptose 7-phosphate and D-glycero-beta-D-manno-heptose 7-phosphate from sedoheptulose 7-phosphate
Step 1 of 1: D-sedoheptulose-7-phosphate isomerase (EC 5.3.1.28). Genes: gmhA (VR7878_01076, A0A1R4LFB5), diaA (VR7878_01444, A0A1R4LH06)
  2 D-sedoheptulose 7-phosphate = D-glycero-alpha-D-manno-heptose 7-phosphate + D-glycero-beta-D-manno-heptose 7-phosphate [RHEA:27489]
